Organism: Methylobacterium oryzae CBMB20. Proteins placed by automatic annotation (unreviewed entries).

Sub-pathway: L-ornithine and urea from L-arginine
Step 1 of 1: arginase (EC 3.5.3.1). Genes: rocF (MOC_2902, A0A089NTC1)
  L-arginine + H2O = urea + L-ornithine [RHEA:20569]

Pathway: urea cycle (nitrogen metabolism) in Methylobacterium oryzae CBMB20.
